Malonyl-CoA biosynthesis in Candidatus Kuenenia stuttgartensis

Class: Lipid metabolism. Proteins placed by automatic annotation (unreviewed entries).

Sub-pathway: malonyl-CoA from acetyl-CoA
Step 1 of 1: biotin carboxylase (EC 6.3.4.14). Genes: accC (KSMBR1_3595, Q1Q0S1)
  N(6)-biotinyl-L-lysyl-[protein] + hydrogencarbonate + ATP = N(6)-carboxybiotinyl-L-lysyl-[protein] + ADP + phosphate + H(+) [RHEA:13501]
Step 1 of 1: acetyl-CoA carboxytransferase (EC 2.1.3.15). Genes: accA (KSMBR1_1285, Q1PYS7), accD (KSMBR1_1406, Q1PZ78)
  N(6)-carboxybiotinyl-L-lysyl-[protein] + acetyl-CoA = N(6)-biotinyl-L-lysyl-[protein] + malonyl-CoA [RHEA:54728]
